DTDP-L-rhamnose biosynthesis in Roseibium album

Class: Carbohydrate biosynthesis. Proteins placed by automatic annotation (unreviewed entries).

Member: dTDP-4-dehydrorhamnose 3,5-epimerase (EC 5.1.3.13). Genes: rfbC (LA5096_04099, A0A0M6ZBS0)
  dTDP-4-dehydro-6-deoxy-alpha-D-glucose = dTDP-4-dehydro-beta-L-rhamnose [RHEA:16969]
Member: dTDP-4-dehydrorhamnose reductase (EC 1.1.1.133). Genes: rfbD (LA5096_04101, A0A0M6ZDP1)
  dTDP-beta-L-rhamnose + NADP(+) = dTDP-4-dehydro-beta-L-rhamnose + NADPH + H(+) [RHEA:21796]
